Organism: Ramlibacter tataouinensis. Proteins placed by automatic annotation (unreviewed entries).

Sub-pathway: phenylpyruvate from prephenate
Step 1 of 1: prephenate dehydratase (EC 4.2.1.51); chorismate mutase (EC 5.4.99.5). Genes: UC35_18725 (A0A127JX60)
  prephenate + H(+) = 3-phenylpyruvate + CO2 + H2O [RHEA:21648]
  chorismate = prephenate [RHEA:13897]

Pathway: L-phenylalanine biosynthesis (amino-acid biosynthesis) in Ramlibacter tataouinensis.
